# MELO3C002618 targets

Organism: Cucumis melo
Source: PlantRegMap
Method: promoter scan with the factor's binding motif, no further support

Genes with the motif in their promoter (175):
MELO3C024070, MELO3C017303, MELO3C022779, MELO3C018670, MELO3C024539, MELO3C010724, MELO3C020179, MELO3C010924, MELO3C017722, MELO3C010038, MELO3C013742, MELO3C024265, MELO3C011863, MELO3C015153, MELO3C011753, MELO3C013913, MELO3C023356, MELO3C012079, MELO3C020313, MELO3C002104, MELO3C005498, MELO3C026721, MELO3C015499, MELO3C013714, MELO3C010640,
MELO3C014905, MELO3C021666, MELO3C006131, MELO3C017105, MELO3C010905, MELO3C002103, MELO3C012020, MELO3C005097, MELO3C016006, MELO3C005725, MELO3C005431, MELO3C012484, MELO3C025391, MELO3C012414, MELO3C024305, MELO3C013916, MELO3C011001, MELO3C016034, MELO3C002781, MELO3C013881, MELO3C023054, MELO3C017947, MELO3C024180, MELO3C022236, MELO3C026454,
MELO3C006426, MELO3C020532, MELO3C006335, MELO3C020468, MELO3C006757, MELO3C007825, MELO3C024470, MELO3C019112, MELO3C014249, MELO3C012227, MELO3C012130, MELO3C008847, MELO3C009813, MELO3C011626, MELO3C000197, MELO3C007117, MELO3C000668, MELO3C021329, MELO3C002513, MELO3C008675, MELO3C017385, MELO3C025593, MELO3C011978, MELO3C025356, MELO3C007282,
MELO3C022450, MELO3C000075, MELO3C024357, MELO3C023872, MELO3C022343, MELO3C022441, MELO3C022935, MELO3C015714, MELO3C005278, MELO3C008911, MELO3C014280, MELO3C012547, MELO3C014282, MELO3C009793, MELO3C026641, MELO3C009758, MELO3C026289, MELO3C009651, MELO3C013483, MELO3C024243, MELO3C022019, MELO3C015957, MELO3C009276, MELO3C019609, MELO3C009395,
MELO3C003481, MELO3C004954, MELO3C015910, MELO3C018729, MELO3C017029, MELO3C025512, MELO3C000170, MELO3C013608, MELO3C026235, MELO3C006089, MELO3C026280, MELO3C014348, MELO3C014779, MELO3C007368, MELO3C011777, MELO3C024184, MELO3C003199, MELO3C023321, MELO3C019118, MELO3C016286, MELO3C003348, MELO3C020570, MELO3C012928, MELO3C015387, MELO3C014522,
MELO3C003560, MELO3C021996, MELO3C003579, MELO3C019882, MELO3C007919, MELO3C016956, MELO3C002902, MELO3C004212, MELO3C014574, MELO3C025914, MELO3C012232, MELO3C025197, MELO3C013748, MELO3C024863, MELO3C021294, MELO3C009154, MELO3C003686, MELO3C012122, MELO3C012617, MELO3C006981, MELO3C019806, MELO3C019427, MELO3C021315, MELO3C012809, MELO3C012327,
MELO3C011573, MELO3C009468, MELO3C006984, MELO3C003873, MELO3C008177, MELO3C015842, MELO3C017777, MELO3C004040, MELO3C019354, MELO3C023595, MELO3C006511, MELO3C012848, MELO3C018503, MELO3C015457, MELO3C007194, MELO3C018764, MELO3C007094, MELO3C026234, MELO3C005231, MELO3C025649, MELO3C011518, MELO3C026279, MELO3C025867, MELO3C022244, MELO3C004356
